Organism: Chenopodium quinoa
Source: MapMan bin assignment (MapMan store resource 546)

Genes assigned to this bin (2):
- aur62012688-ra
- aur62021968-ra

MapMan bin: Coenzyme metabolism > iron-sulfur cluster assembly machinery > plastidial SUF system > assembly phase > SUF-BCD scaffold complex > component SUF-B
Identifier: 7.11.1.1.1.1
Parent bin: Coenzyme metabolism > iron-sulfur cluster assembly machinery > plastidial SUF system > assembly phase > SUF-BCD scaffold complex
